Protein neddylation in Aspergillus heteromorphus CBS 117.55

Class: Protein modification. Proteins placed by automatic annotation (unreviewed entries).

Other members. Genes: BO70DRAFT_366081 (A0A317V556), BO70DRAFT_365142 (A0A317VEW6)
